L-isoleucine biosynthesis in Sphingomonas leidyi

Class: Amino-acid biosynthesis. Proteins placed by automatic annotation (unreviewed entries).

Sub-pathway: L-isoleucine from 2-oxobutanoate
Step 1 of 4: acetolactate synthase (EC 2.2.1.6). Genes: FHR20_000729 (A0A7X5UX42), FHR20_000728 (A0A7X5UY49)
  2 pyruvate + H(+) = (2S)-2-acetolactate + CO2 [RHEA:25249]
Step 2 of 4: ketol-acid reductoisomerase (NADP(+)) (EC 1.1.1.86); ketol-acid reductoisomerase [NAD(P)(+)] (EC 1.1.1.383). Genes: ilvC (FHR20_000727, A0A7X5UXZ1)
  (2R)-2,3-dihydroxy-3-methylbutanoate + NADP(+) = (2S)-2-acetolactate + NADPH + H(+) [RHEA:22068]
  (2R,3R)-2,3-dihydroxy-3-methylpentanoate + NADP(+) = (S)-2-ethyl-2-hydroxy-3-oxobutanoate + NADPH + H(+) [RHEA:13493]
Step 3 of 4: dihydroxy-acid dehydratase (EC 4.2.1.9). Genes: ilvD (FHR20_001366, A0A7X5UYV6)
  (2R,3R)-2,3-dihydroxy-3-methylpentanoate = (S)-3-methyl-2-oxopentanoate + H2O [RHEA:27694]
  (2R)-2,3-dihydroxy-3-methylbutanoate = 3-methyl-2-oxobutanoate + H2O [RHEA:24809]
Step 4 of 4: branched-chain-amino-acid transaminase (EC 2.6.1.42). Genes: FHR20_003641 (A0A7X5V2F5)
  L-isoleucine + 2-oxoglutarate = (S)-3-methyl-2-oxopentanoate + L-glutamate [RHEA:24801]
  L-valine + 2-oxoglutarate = 3-methyl-2-oxobutanoate + L-glutamate [RHEA:24813]
  L-leucine + 2-oxoglutarate = 4-methyl-2-oxopentanoate + L-glutamate [RHEA:18321]
